# Mycobacterium avium subsp. paratuberculosis FDAARGOS_305

Carbohydrate-active enzymes of this genome, by CAZy family (locus or protein name [GenBank protein]).
Taxonomy ID: 1770
Lineage: cellular organisms; Bacteria; Bacillati; Actinomycetota; Actinomycetes; Mycobacteriales; Mycobacteriaceae; Mycobacterium; Mycobacterium avium complex (MAC); Mycobacterium avium
Glycoside Hydrolases (GH) in 39 proteins; GlycosylTransferases (GT) in 50 proteins; Carbohydrate Esterases (CE) in 19 proteins; Carbohydrate-Binding Modules (CBM) in 5 proteins

GH3
  CEP84_07190 [ASE13621.1]
  CEP84_07505 [ASE13674.1]
GH5
  CEP84_16240 [ASE16512.1]
  CEP84_02195 [ASE12782.1]
GH6
  CEP84_02220 [ASE12785.1]
GH13
  CEP84_18210 [ASE15481.1]
  CEP84_07990 (TreS) [ASE13764.1]
  CEP84_13840 [ASE14747.1]
  CEP84_19850 (TreY) [ASE15761.1]
GH15
  CEP84_14960 [ASE14932.1]
  CEP84_19255 [AVJ54141.1]
GH16
  CEP84_17825 [ASE15417.1]
  CEP84_03890 [ASE13072.1]
GH38
  CEP84_05595 [ASE13349.1]
GH57
  CEP84_10480 [ASE14188.1]
GH65
  CEP84_08185 [ASE13797.1]
GH76
  CEP84_04205 [ASE13118.1]
GH77
  CEP84_18650 (MalQ) [ASE15557.1]
GH92
  CEP84_05355 [ASE13312.1]
GH172
  CEP84_01900 [ASE12734.1]
GH176
  CEP84_22110 [ASE16145.1]
GH178
  CEP84_17805 [ASE15413.1]
GH183
  CEP84_22060 [ASE16596.1]
  CEP84_02070 [ASE12759.1]
  CEP84_02200 [ASE12783.1]
GHnc
  CEP84_21310 [ASE16586.1]
  CEP84_06615 [ASE13530.1]
  CEP84_13210 [ASE14646.1]
  CEP84_14675 [ASE14884.1]
  CEP84_10765 [ASE14236.1]
  CEP84_22265 [ASE16172.1]
  CEP84_00620 [ASE12519.1]
  CEP84_18110 [ASE15463.1]
  CEP84_14335 [ASE14832.1]
  CEP84_17790 [ASE15410.1]
GT1
  CEP84_09920 [ASE14094.1]
  CEP84_11505 [ASE14361.1]
  CEP84_03655 [ASE13030.1]
  CEP84_21470 (fragment) [ASE16036.1]
  CEP84_11605 [ASE16446.1]
  CEP84_17755 [ASE15403.1]
  CEP84_21475 (fragment) [ASE16037.1]
GT2
  CEP84_09465 [ASE14012.1]
  CEP84_01390 [ASE12652.1]
  CEP84_02585 [ASE12843.1]
  CEP84_09480 [ASE14015.1]
  CEP84_08770 (fragment) [ASE16394.1]
  CEP84_05125 [ASE13274.1]
  CEP84_02440 [ASE12818.1]
  CEP84_20035 [ASE15793.1]
  CEP84_17105 [ASE15292.1]
  CEP84_05775 (MftF) [ASE13383.1]
GT4
  CEP84_05220 [ASE13290.1]
  CEP84_16470 [ASE15188.1]
  CEP84_21460 [ASE16034.1]
  CEP84_15855 [ASE15086.1]
  CEP84_09485 [ASE14016.1]
  CEP84_10475 [ASE14187.1]
  CEP84_21500 [ASE16040.1]
  CEP84_17795 [ASE15411.1]
  CEP84_12395 [ASE14510.1]
  CEP84_13145 [ASE16470.1]
  CEP84_09570 [ASE14033.1]
  CEP84_07315 [ASE13644.1]
  CEP84_22115 [ASE16146.1]
  CEP84_04820 (MshA) [AVJ54031.1]
GT9
  CEP84_22880 [AVJ54071.1]
GT20
  CEP84_00690 [ASE12530.1]
GT28
  CEP84_16615 (MurG) [ASE16516.2]
GT35
  CEP84_13845 [ASE14748.1]
GT39
  CEP84_21555 [ASE16050.1]
GT51
  CEP84_01610 [ASE12685.2]
GT53
  CEP84_02500 [ASE12829.1]
  CEP84_02480 [ASE12825.1]
  CEP84_02505 [ASE12830.1]
GT83
  CEP84_19490 [ASE15701.1]
  CEP84_03895 [ASE13073.1]
GT85
  CEP84_02475 [ASE12824.1]
GT87
  CEP84_12845 (PimE) [ASE14586.1]
  CEP84_16505 [ASE15194.1]
GT89
  CEP84_02570 [AVJ54014.1]
GT119
  CEP84_16610 (FtsW) [ASE15212.1]
  CEP84_03580 [ASE13015.1]
GTnc
  CEP84_09490 [ASE14017.1]
  CEP84_21465 [ASE16035.1]
CE1
  CEP84_02565 [ASE12840.1]
  CEP84_18100 [ASE15461.1]
  CEP84_07975 [ASE13761.1]
  CEP84_02560 [ASE16308.1]
CE4
  CEP84_12475 [ASE14524.1]
CE5
  CEP84_08515 [ASE16391.1]
  CEP84_17815 [ASE15415.1]
  CEP84_15980 [ASE15110.1]
  CEP84_06175 [ASE13455.1]
  CEP84_17725 [ASE15398.1]
  CEP84_18770 [ASE15579.1]
  CEP84_01930 [ASE12738.1]
  CEP84_06180 [ASE13456.1]
  CEP84_08165 [ASE13793.1]
  CEP84_14495 [AVJ54108.1]
CE9
  CEP84_08395 (fragment) [ASE13835.1]
  CEP84_08400 [ASE13836.1]
CE14
  CEP84_12900 (MshB) [ASE16463.1]
  CEP84_21090 (McA) [ASE15972.1]
CBM2
  CEP84_17580 [ASE15372.1]
CBM48+GH13
  CEP84_13835 [ASE14746.1]
  CEP84_09395 (GlgX) [ASE14000.1]
  CEP84_19845 (GlgX) [ASE15760.1]
  CEP84_19855 (TreZ) [AVJ54146.1]